Organism: Quercus lobata
Source: MapMan bin assignment (PLAZA 5.0)

Complex (5):
LOC115986828 LOC115952267 QL07p041377 LOC115992855 LOC115969152

Complex (5):
- LOC115957454 (vacuolar protein sorting-associated protein 22 homolog 1-like)
- LOC115959189 (vacuolar protein sorting-associated protein 22 homolog 1)
- QL04p050393
- QL08p011467
- VPS25 (E2F/DP family winged-helix DNA-binding domain-containing protein)

Complex (19):
- LOC115954424 (vacuolar protein sorting-associated protein 24 homolog 1-like)
- LOC115957600 (nucleolin)
- LOC115970177 (ESCRT-related protein CHMP1A-like)
- LOC115972755 (vacuolar protein sorting-associated protein 32 homolog 2-like)
- LOC115975596 (vacuolar protein sorting-associated protein 32 homolog 2-like)
- LOC115976037 (vacuolar protein sorting-associated protein 2 homolog 1)
- LOC115980677 (vacuolar protein sorting-associated protein 24 homolog 1)
- LOC115983180 (ESCRT-related protein CHMP1B)
- LOC115984211 (vacuolar protein sorting-associated protein 60.1)
- LOC115988541 (vacuolar protein sorting-associated protein 2 homolog 1-like)
- LOC115995109 (protein FREE1-like)
- NCS6
- QL02p012254
- QL04p047935
- QL05p030016
- QL09p039850
- QL10p041258
- QL10p041526
- VPS2.2 (SNF7 family protein)

VPS4-VTA1 complex (5):
- EXT-LIKE (hydroxyproline-rich glycoprotein family protein)
- LOC115983851 (protein SUPPRESSOR OF K(+) TRANSPORT GROWTH DEFECT 1-like)
- QL04p086095
- QL01p012593
- SKD1 (AAA-type ATPase family protein)

Factor (13):
LOC115954809, LOC115976157, LOC115976950, LOC115978064, LOC115978068, LOC115990678, LOC115992056, LOC115995185, QL02p034859, QL08p016922, QL08p019608, QL09p002143, QL09p002217

MapMan bin: Vesicle trafficking > endocytic trafficking > ESCRT-mediated sorting
Identifier: 22.4.1
Parent bin: Vesicle trafficking > endocytic trafficking
Child terms with annotated genes: Vesicle trafficking > endocytic trafficking > ESCRT-mediated sorting > ESCRT-I complex (5); Vesicle trafficking > endocytic trafficking > ESCRT-mediated sorting > ESCRT-II complex (5); Vesicle trafficking > endocytic trafficking > ESCRT-mediated sorting > ESCRT-III complex (19); Vesicle trafficking > endocytic trafficking > ESCRT-mediated sorting > VPS4-VTA1 ESCRT-disassembly complex (5); Vesicle trafficking > endocytic trafficking > ESCRT-mediated sorting > ESCRT-regulatory factor (ISTL) (13)
